EMBL GEMs Mycoplasma elephantis ATCC 51980: genome-scale metabolic model of Mycoplasma elephantis ATCC 51980
Built automatically with CarveMe from the RefSeq genome (Machado et al. 2018, PMID 30192979).

The model has 549 reactions, 474 metabolites and 115 genes. Metabolites by compartment: cytosol 328, extracellular space 85, periplasm 61.
The model file names no subsystems; reactions are grouped by the subsystem or pathway that their identifiers have in BiGG, VMH, KEGG or MetaCyc, so a group may be only a fragment of its pathway.

Subsystems (reactions, genes):
- Exchange and demand reactions: 85, 0
- Glycerophospholipid metabolism: 65, 6
- Alternate Carbon Metabolism: 53, 27
- Nucleotide Salvage Pathway: 50, 20
- Transport: 49, 13
- Transport, Inner Membrane: 41, 5
- Cofactor and Prosthetic Group Biosynthesis: 30, 6
- Transport, extracellular: 24, 3
- Glycolysis / Gluconeogenesis: 15, 18
- Cell Envelope Biosynthesis: 14, 1
- Transport, Outer Membrane Porin: 13, 0
- Folate Metabolism: 7, 2
- Pentose phosphate pathway: 7, 6
- Murein Recycling: 5, 1
- Pyruvate metabolism: 5, 4
- NAD Metabolism: 5, 3
- Purine and Pyrimidine Biosynthesis: 4, 4
- Reactions with no subsystem: 4, 1
- Nucleotide Metabolism: 3, 2
- Arginine and proline metabolism: 3, 1
- Starch metabolism: 3, 2
- Butanoate metabolism: 3, 1
- Pyrimidine metabolism: 3, 2
- Tyrosine, Tryptophan, and Phenylalanine Metabolism: 3, 0
- Sterol Biosynthesis: 3, 0
- Nucleotides: 2, 1
- Alanine and Aspartate Metabolism: 2, 1
- Cysteine Metabolism: 2, 2
- Aromatic Compound degradation: 2, 0
- Glycerolipid Synthesis: 2, 1
- Methionine Metabolism: 2, 1
- Glycine and Serine Metabolism: 2, 1
- Starch and sucrose metabolism: 2, 2
- Carbohydrates and related molecules: 2, 2
- Biomass and maintenance functions: 2, 3
- Gluconeogenesis: 2, 1
- Anaplerotic Reactions: 2, 1
- Glycine, serine, alanine, and threonine metabolism: 2, 1
- Membrane Lipid Metabolism: 1, 0
- Ubiquinone Biosynthesis: 1, 0
- Sulfur metabolism: 1, 0
- Threonine and Lysine Metabolism: 1, 0
- Glycine, serine and threonine metabolism: 1, 0
- Purine metabolism: 1, 1
- Tetrahydrobiopterin: 1, 0
- Fructose and mannose metabolism: 1, 1
- Nitrogen metabolism: 1, 0
- Glycogen Metabolism: 1, 1
- Energy Metabolism: 1, 0
- Nucleotides and nucleic acids: 1, 0
- Nicotinate and nicotinamide metabolism: 1, 0
- Other: 1, 0
- Inorganic Ion Transport and Metabolism: 1, 0
- Citric Acid Cycle: 1, 0
- Amino Acid Metabolism: 1, 1
- Amino acids and related molecules: 1, 0
- TCA cycle: 1, 1
- Homogentisate Pathway: 1, 0
- Histidine metabolism: 1, 1
- Vitamin B6 metabolism: 1, 0
- ATP-driven transport: 1, 0
- Galactose metabolism: 1, 0
- Oxidative Phosphorylation: 1, 2
- Transport, Outer Membrane: 1, 0

Biomass reaction Biomass reaction: 0.000215957 10-Formyltetrahydrofolate + 0.497466 L-Alanine + 0.000215957 S-Adenosyl-L-methionine + 0.286451 L-Arginine + 0.233442 L-Asparagine + 0.233442 L-Aspartate + 52.4155 ATP + 0.00504062 Calcium + 0.00504062 Chloride + 0.000557809 Coenzyme A + 9.68419e-05 Co2+ + 0.129292 CTP + 0.000686609 Cu2+ + 0.0886878 L-Cysteine + 0.0253397 DATP + 0.0261638 DCTP + 0.0261638 DGTP + 0.0253397 DTTP + 0.000215957 Flavin adenine dinucleotide oxidized + 0.00650293 Fe2+ + 0.00756142 Fe3+ + 0.254849 L-Glutamine + 0.254849 L-Glutamate + 0.59329 Glycine + 0.208303 GTP + 47.0666 H2O + 0.0917461 L-Histidine + 0.281354 L-Isoleucine + 0.189029 Potassium + 0.436303 L-Leucine + 0.332324 L-Lysine + 0.148832 L-Methionine + 0.00840103 Magnesium + 0.000215957 5,10-Methylenetetrahydrofolate + 0.000669178 Mn2+ + 9.68419e-05 Menaquinol 8 + 0.00177318 Nicotinamide adenine dinucleotide + 0.000432883 Nicotinamide adenine dinucleotide phosphate + 0.179414 L-Phenylalanine + 0.214074 L-Proline + 0.000215957 Pyridoxal 5'-phosphate + 0.000215957 Riboflavin + 0.208977 L-Serine + 0.004201 Sulfate + 0.000215957 5,6,7,8-Tetrahydrofolate + 0.000215957 Thiamine diphosphate + 0.245675 L-Threonine + 0.0550478 L-Tryptophan + 0.133541 L-Tyrosine + 0.0968419 Undecaprenyl-diphospho-N-acetylmuramoyl-(N-acetylglucosamine)-L-ala-D-glu-meso-2,6-diaminopimeloyl-D-ala-D-ala + 0.139553 UTP + 0.409798 L-Valine + 0.000330231 Zinc => 52.2462 ADP + 52.2462 H+ + 52.242 Phosphate + 0.749462 Diphosphate